Chorismate biosynthesis in Pseudideonella sakaiensis

Class: Metabolic intermediate biosynthesis. Proteins placed by automatic annotation (unreviewed entries).

Sub-pathway: chorismate from D-erythrose 4-phosphate and phosphoenolpyruvate
Step 1 of 7: 3-deoxy-7-phosphoheptulonate synthase (EC 2.5.1.54). Genes: ISF6_0623 (A0A0K8NXF6)
  D-erythrose 4-phosphate + phosphoenolpyruvate + H2O = 7-phospho-2-dehydro-3-deoxy-D-arabino-heptonate + phosphate [RHEA:14717]
Step 2 of 7: 3-dehydroquinate synthase (EC 4.2.3.4). Genes: aroB (ISF6_0291, A0A0K8NWQ7)
  7-phospho-2-dehydro-3-deoxy-D-arabino-heptonate = 3-dehydroquinate + phosphate [RHEA:21968]
Step 3 of 7: 3-dehydroquinate dehydratase (EC 4.2.1.10). Genes: aroQ (ISF6_0859, A0A0K8NY16)
  3-dehydroquinate = 3-dehydroshikimate + H2O [RHEA:21096]
Step 4 of 7: shikimate dehydrogenase (NADP(+)) (EC 1.1.1.25). Genes: aroE (ISF6_0863, A0A0K8NXY8)
  shikimate + NADP(+) = 3-dehydroshikimate + NADPH + H(+) [RHEA:17737]
Step 5 of 7: shikimate kinase (EC 2.7.1.71). Genes: aroK (ISF6_0290, A0A0K8NWM8), aroK (ISF6_2820, A0A0K8P453)
  shikimate + ATP = 3-phosphoshikimate + ADP + H(+) [RHEA:13121]
Step 6 of 7: 3-phosphoshikimate 1-carboxyvinyltransferase (EC 2.5.1.19). Genes: aroA (ISF6_0059, A0A0K8NTC2)
  3-phosphoshikimate + phosphoenolpyruvate = 5-O-(1-carboxyvinyl)-3-phosphoshikimate + phosphate [RHEA:21256]
Step 7 of 7: chorismate synthase (EC 4.2.3.5). Genes: aroC (ISF6_1323, A0A0K8P048)
  5-O-(1-carboxyvinyl)-3-phosphoshikimate = chorismate + phosphate [RHEA:21020]
